7,8-dihydroneopterin triphosphate biosynthesis in Photobacterium chitinilyticum

Class: Cofactor biosynthesis. Proteins placed by automatic annotation (unreviewed entries).

Sub-pathway: 7,8-dihydroneopterin triphosphate from GTP
Step 1 of 1: GTP cyclohydrolase I (EC 3.5.4.16). Genes: folE (EDI28_03780, A0A444JVP9)
  GTP + H2O = 7,8-dihydroneopterin 3'-triphosphate + formate + H(+) [RHEA:17473]
